PpGpp biosynthesis in Pseudomonas flexibilis

Class: Purine metabolism. Proteins placed by automatic annotation (unreviewed entries).

Sub-pathway: ppGpp from GDP
Step 1 of 1: guanosine-3',5'-bis(diphosphate) 3'-diphosphatase (EC 3.1.7.2). Genes: PT85_11855 (A0A0B2D300)
  guanosine 3',5'-bis(diphosphate) + H2O = GDP + diphosphate + H(+) [RHEA:14253]
